Protein lipoylation via endogenous pathway in Sphingobacterium allocomposti

Class: Protein modification. Proteins placed by automatic annotation (unreviewed entries).

Sub-pathway: protein N(6)-(lipoyl)lysine from octanoyl-[acyl-carrier-protein]
Step 1 of 2: lipoyl(octanoyl) transferase (EC 2.3.1.181). Genes: lipB (BC792_12121, A0A5S5D9C0)
  octanoyl-[ACP] + L-lysyl-[protein] = N(6)-octanoyl-L-lysyl-[protein] + holo-[ACP] + H(+) [RHEA:17665]
Step 2 of 2: lipoyl synthase (EC 2.8.1.8). Genes: lipA (BC792_1157, A0A5S5DC07)
  [[Fe-S] cluster scaffold protein carrying a second [4Fe-4S](2+) cluster] + N(6)-octanoyl-L-lysyl-[protein] + 2 oxidized [2Fe-2S]-[ferredoxin] + 2 S-adenosyl-L-methionine + 4 H(+) = [[Fe-S] cluster scaffold protein] + N(6)-[(R)-dihydrolipoyl]-L-lysyl-[protein] + 4 Fe(3+) + 2 hydrogen sulfide + 2 5'-deoxyadenosine + 2 L-methionine + 2 reduced [2Fe-2S]-[ferredoxin] [RHEA:16585]
